Organism: Sorghum bicolor
Source: MapMan bin assignment (PLAZA 5.0)

Genes assigned to this bin (2):
- LOC110431595 (probable mannose-1-phosphate guanylyltransferase 1)
- LOC8060090 (probable mannose-1-phosphate guanylyltransferase 3)

MapMan bin: Redox homeostasis > ascorbate-based redox regulation > ascorbate metabolism > L-galactose biosynthesis pathway > GDP-D-mannose pyrophosphorylase (VTC1)
Identifier: 10.5.6.1.3
Parent bin: Redox homeostasis > ascorbate-based redox regulation > ascorbate metabolism > L-galactose biosynthesis pathway
